Heparan sulfate biosynthesis in Schistosoma curassoni

Class: Glycan metabolism. Proteins placed by automatic annotation (unreviewed entries).

Member: protein xylosyltransferase (EC 2.4.2.26). Genes: SCUD_LOCUS23077 (A0A183L6V9)
  L-seryl-[protein] + UDP-alpha-D-xylose = 3-O-(beta-D-xylosyl)-L-seryl-[protein] + UDP + H(+) [RHEA:50192]
